Nucleotide-sugar metabolism in Fructobacillus durionis

Class: Carbohydrate metabolism. Proteins placed by automatic annotation (unreviewed entries).

Member: UTP--glucose-1-phosphate uridylyltransferase (EC 2.7.7.9). Genes: SAMN05660453_0635 (A0A1I1F1J0)
  alpha-D-glucose 1-phosphate + UTP + H(+) = UDP-alpha-D-glucose + diphosphate [RHEA:19889]
